Organism: Lactobacillus gasseri ATCC 33323 = JCM 1131. Proteins placed by automatic annotation (unreviewed entries).

Sub-pathway: L-threonine from L-aspartate
Step 1 of 5: aspartate kinase (EC 2.7.2.4). Genes: LGAS_1078 (A0A806A6W4)
  L-aspartate + ATP = 4-phospho-L-aspartate + ADP [RHEA:23776]
Step 2 of 5: aspartate-semialdehyde dehydrogenase (EC 1.2.1.11). Genes: asd (LGAS_1077, A0A805ZHQ2)
  L-aspartate 4-semialdehyde + phosphate + NADP(+) = 4-phospho-L-aspartate + NADPH + H(+) [RHEA:24284]
Step 3 of 5: homoserine dehydrogenase (EC 1.1.1.3). Genes: LGAS_1075 (A0A805ZQA1)
  L-homoserine + NADP(+) = L-aspartate 4-semialdehyde + NADPH + H(+) [RHEA:15761]

Pathway: L-threonine biosynthesis (amino-acid biosynthesis) in Lactobacillus gasseri ATCC 33323 = JCM 1131.
